Protein homeostasis > protein quality control > plastidial Hsp70 chaperone system > nucleotide exchange factor (CGE)
Secale cereale, MapMan bin assignment (PLAZA 5.0)

Identifier: 19.1.4.3
Parent bin: Protein homeostasis > protein quality control > plastidial Hsp70 chaperone system

Genes assigned to this bin (4):
- GWHGASIY031382
- GWHGASIY032140
- GWHGASIY008954
- GWHGASIY008937
